Organism: Sphingobium herbicidovorans NBRC 16415. Proteins placed by automatic annotation (unreviewed entries).

Member: acyl phosphate:glycerol-3-phosphate acyltransferase (EC 2.3.1.275). Genes: plsY (BV98_003555, A0A086P5Q1)
  an acyl phosphate + sn-glycerol 3-phosphate = a 1-acyl-sn-glycero-3-phosphate + phosphate [RHEA:34075]
Member: phosphate acyltransferase (EC 2.3.1.274). Genes: plsX (BV98_001991, A0A086P9X0)
  a fatty acyl-[ACP] + phosphate = an acyl phosphate + holo-[ACP] [RHEA:42292]

Pathway: phospholipid metabolism (lipid metabolism) in Sphingobium herbicidovorans NBRC 16415.
